Nitrogen metabolism in Debaryomyces hansenii CBS767

Class: Energy metabolism. Proteins placed by automatic annotation (unreviewed entries).

Member: glutamate synthase (NADH) (EC 1.4.1.14). Genes: DEHA2G15642g (B5RUT7)
  2 L-glutamate + NAD(+) = L-glutamine + 2-oxoglutarate + NADH + H(+) [RHEA:13753]
